N-acetylmuramate degradation in Thermosynechococcus sichuanensis E542

Class: Amino-sugar metabolism. Proteins placed by automatic annotation (unreviewed entries).

Member: N-acetylmuramic acid 6-phosphate etherase (EC 4.2.1.126). Genes: murQ (D3A95_01610, A0A7D6INE9)
  N-acetyl-D-muramate 6-phosphate + H2O = N-acetyl-D-glucosamine 6-phosphate + (R)-lactate [RHEA:26410]
